A KEGG organism pathway
Organism: Pseudoduganella plicata (Prokaryotes > Bacteria > Betaproteobacteria > Pseudoduganella)
Derived from the reference map by orthology, which does not show that the pathway is active here.

## Reaction sequence 1 (genes listed for only part of it)
(1) D-Erythrose 4-phosphate <=> 4-Phospho-D-erythronate. Reaction R01825. No gene is listed for this step.
(2) 4-Phospho-D-erythronate <=> 2-Oxo-3-hydroxy-4-phosphobutanoate. Reaction R04210. No gene is listed for this step.
(3) 2-Oxo-3-hydroxy-4-phosphobutanoate <=> O-Phospho-4-hydroxy-L-threonine. O-Phospho-4-hydroxy-L-threonine + 2-Oxoglutarate <=> 2-Oxo-3-hydroxy-4-phosphobutanoate + L-Glutamate (R05085, EC 2.6.1.52). Catalysed by phosphoserine aminotransferase: serC (E1742_22930).
(4) O-Phospho-4-hydroxy-L-threonine => 2-Amino-3-oxo-4-phosphonooxybutyrate. O-Phospho-4-hydroxy-L-threonine + NAD+ <=> 2-Amino-3-oxo-4-phosphonooxybutyrate + NADH + H+ (R05681, EC 1.1.1.262). Catalysed by 4-hydroxythreonine-4-phosphate dehydrogenase: pdxA (E1742_14190).
(5) 2-Amino-3-oxo-4-phosphonooxybutyrate => 3-Amino-2-oxopropyl phosphate. 2-Amino-3-oxo-4-phosphonooxybutyrate <=> 3-Amino-2-oxopropyl phosphate + CO2 (R07406, EC 1.1.1.262). Catalysed by 4-hydroxythreonine-4-phosphate dehydrogenase: pdxA.
(6) 3-Amino-2-oxopropyl phosphate => Pyridoxine phosphate. 3-Amino-2-oxopropyl phosphate + 1-Deoxy-D-xylulose 5-phosphate <=> Pyridoxine phosphate + Orthophosphate + 2 H2O (R05838, EC 2.6.99.2). Catalysed by pyridoxine 5-phosphate synthase: pdxJ (E1742_06565).
(7) Pyridoxine phosphate => Pyridoxal phosphate. Pyridoxine phosphate + Oxygen <=> Hydrogen peroxide + Pyridoxal phosphate (R00278, EC 1.4.3.5). Catalysed by pyridoxamine 5'-phosphate oxidase: pdxH (E1742_13285).

## Further reactions
* O-Phospho-4-hydroxy-L-threonine => 4-Hydroxy-L-threonine. O-Phospho-4-hydroxy-L-threonine + H2O <=> 4-Hydroxy-L-threonine + Orthophosphate (R05086, EC 4.2.3.1). Catalysed by threonine synthase: E1742_03330.
* Pyridoxine <=> Pyridoxal. Pyridoxine + NADP+ <=> Pyridoxal + NADPH + H+ (R01708, EC 1.1.1.65). Catalysed by pyridoxine 4-dehydrogenase: E1742_12940.
* Pyridoxine <=> Pyridoxal. Pyridoxine + Oxygen <=> Pyridoxal + Hydrogen peroxide (R01711, EC 1.4.3.5). Catalysed by pyridoxamine 5'-phosphate oxidase: pdxH.
* Pyridoxamine phosphate => Pyridoxal phosphate. Pyridoxamine phosphate + H2O + Oxygen <=> Pyridoxal phosphate + Ammonia + Hydrogen peroxide (R00277, EC 1.4.3.5). Catalysed by pyridoxamine 5'-phosphate oxidase: pdxH.
* Pyridoxamine <=> Pyridoxal. Pyridoxamine + H2O + Oxygen <=> Pyridoxal + Ammonia + Hydrogen peroxide (R01710, EC 1.4.3.5). Catalysed by pyridoxamine 5'-phosphate oxidase: pdxH.

Name of this pathway: Vitamin B6 metabolism - Pseudoduganella plicata
KEGG pathway mpli00750
Class: Metabolism > Metabolism of cofactors and vitamins
